Organism: Nitratireductor arenosus. Proteins placed by automatic annotation (unreviewed entries).

Sub-pathway: GMP from XMP (L-Gln route)
Step 1 of 1: GMP synthase (glutamine-hydrolyzing) (EC 6.3.5.2). Genes: guaA (GN330_15450, A0A844QL68)
  XMP + L-glutamine + ATP + H2O = GMP + L-glutamate + AMP + diphosphate + 2 H(+) [RHEA:11680]

Pathway: GMP biosynthesis (purine metabolism) in Nitratireductor arenosus.
